MapMan bin: Polyamine metabolism > polyamine degradation > FAD-dependent polyamine oxidase activities > peroxisomal polyamine oxidase (PAO2/3/4)
Species: Amborella trichopoda
Database: MapMan bin assignment (PLAZA 5.0)
Identifier: 8.5.2.2
Parent bin: Polyamine metabolism > polyamine degradation > FAD-dependent polyamine oxidase activities

Genes assigned to this bin (2):
- ATR0618G099
- ATR1098G053
